Gluconeogenesis in Amedibacterium intestinale 9CBEGH2

Genome GCF_010537335.1 (Erysipelotrichia); 2 of 6 orthologous groups present.

- PpsA, Phosphoenolpyruvate synthase/pyruvate phosphate dikinase (COG0574; EC 2.7.9.1;EC 2.7.9.2): A9CBEGH2_RS01350 (WP_163104156.1, 876 aa)
- SuhB, Archaeal fructose-1,6-bisphosphatase (COG0483; EC 3.1.3.11): A9CBEGH2_RS01560 (WP_118277462.1, 284 aa), A9CBEGH2_RS03705 (WP_118277640.1, 264 aa), A9CBEGH2_RS11970 (WP_163104895.1, 252 aa)
Not found in this genome: PckA (COG1866), PckG (COG1274), Fbp (COG0158), FbpC (COG3855)
